Coenzyme metabolism > prenylquinone biosynthesis > solanesyl diphosphate synthase activities
Cucumis sativus L., MapMan bin assignment (PLAZA 5.0)

Identifier: 7.8.2
Parent bin: Coenzyme metabolism > prenylquinone biosynthesis
Child terms with annotated genes: Coenzyme metabolism > prenylquinone biosynthesis > solanesyl diphosphate synthase activities > solanesyl diphosphate synthase (SPS1/2) (1); Coenzyme metabolism > prenylquinone biosynthesis > solanesyl diphosphate synthase activities > trans-long-chain prenyl diphosphate synthase (PPPS) (1)

Coenzyme metabolism > prenylquinone biosynthesis > solanesyl diphosphate synthase activities > solanesyl diphosphate synthase (SPS1/2) (1):
CsaV3_4G007960

Coenzyme metabolism > prenylquinone biosynthesis > solanesyl diphosphate synthase activities > trans-long-chain prenyl diphosphate synthase (PPPS) (1):
- CsaV3_6G051980
